Complex: Predicted complex FBH1-FBXL14-SUGT1-TTC9C
Organism: Homo sapiens
Complex Portal accession: CPX-11075

Components:
1. FBXL14 (F-box/LRR-repeat protein 14, UniProt Q8N1E6)
2. TTC9C (Tetratricopeptide repeat protein 9C, UniProt Q8N5M4)
3. FBH1 (F-box DNA helicase 1, UniProt Q8NFZ0)
4. SUGT1 (Protein SGT1 homolog, UniProt Q9Y2Z0)

hu.MAP: huMAP3_05621.1
Evidence: machine learning method evidence used in automatic assertion (ECO:0008004)